One subsystem of EMBL GEMs Parapedobacter luteus DSM 22899, a genome-scale metabolic model of Parapedobacter luteus DSM 22899: 3 reactions and 3 genes.
The model file names no subsystems; reactions are grouped by the subsystem or pathway that their identifiers have in BiGG, VMH, KEGG or MetaCyc, so a group may be only a fragment of its pathway.

- FMN + H2O → Phosphate + Riboflavin in the cytosol. ACP1 FMN (EC 3.1.3.2), encoded by WP_079717411.1.
- GTP + 3 H2O → Formate + 2 H+ + Diphosphate + 2 5 Diamino 6 hydroxy 4 5 phosphoribosylamino pyrimidine in the cytosol. GTP cyclohydrolase II, encoded by WP_079716275.1.
- H+ + H2O + 2 5 Diamino 6 hydroxy 4 5 phosphoribosylamino pyrimidine → 5-Amino-6-(5'-phosphoribosylamino)uracil + Ammonium in the cytosol. Diaminohydroxyphosphoribosylaminopyrimidine deaminase, encoded by WP_079718342.1.

Subsystem: Riboflavin metabolism